# Predicted complex CACUL1-DDX11-ESPL1-KLHL34 and others
Organism: Homo sapiens
Complex Portal accession: CPX-25216

Components:
1. PTTG1 (Securin, UniProt O95997)
2. ESPL1 (Separin, UniProt Q14674)
3. CACUL1 (CDK2-associated and cullin domain-containing protein 1, UniProt Q86Y37)
4. KLHL34 (Kelch-like protein 34, UniProt Q8N239)
5. M1AP (Meiosis 1 arrest protein, UniProt Q8TC57)
6. DDX11 (ATP-dependent DNA helicase DDX11, UniProt Q96FC9)

hu.MAP: huMAP3_14667.1
Evidence: machine learning method evidence used in automatic assertion (ECO:0008004)